L-arginine biosynthesis in Oryzicola mucosus

Class: Amino-acid biosynthesis. Proteins placed by automatic annotation (unreviewed entries).

Sub-pathway: N(2)-acetyl-L-ornithine from L-glutamate
Step 1 of 4: amino-acid N-acetyltransferase (EC 2.3.1.1); glutamate N-acetyltransferase (EC 2.3.1.35). Genes: argJ (ICI42_02545, A0A8J6PEN2)
  L-glutamate + acetyl-CoA = N-acetyl-L-glutamate + CoA + H(+) [RHEA:24292]
  N(2)-acetyl-L-ornithine + L-glutamate = N-acetyl-L-glutamate + L-ornithine [RHEA:15349]
Step 2 of 4: acetylglutamate kinase (EC 2.7.2.8). Genes: argB (ICI42_01555, A0A8J6PSP0)
  N-acetyl-L-glutamate + ATP = N-acetyl-L-glutamyl 5-phosphate + ADP [RHEA:14629]
Step 3 of 4: N-acetyl-gamma-glutamyl-phosphate reductase (EC 1.2.1.38). Genes: argC (ICI42_18720, A0A8J6PKS4)
  N-acetyl-L-glutamate 5-semialdehyde + phosphate + NADP(+) = N-acetyl-L-glutamyl 5-phosphate + NADPH + H(+) [RHEA:21588]
Step 4 of 4: acetylornithine transaminase (EC 2.6.1.11). Genes: argD (ICI42_01105, A0A8J6PFX7)
  N(2)-acetyl-L-ornithine + 2-oxoglutarate = N-acetyl-L-glutamate 5-semialdehyde + L-glutamate [RHEA:18049]

Sub-pathway: carbamoyl phosphate from bicarbonate
Step 1 of 1: carbamoyl-phosphate synthase (glutamine-hydrolyzing) (EC 6.3.5.5). Genes: carA (ICI42_08080, A0A8J6TYF3)
  hydrogencarbonate + L-glutamine + 2 ATP + H2O = carbamoyl phosphate + L-glutamate + 2 ADP + phosphate + 2 H(+) [RHEA:18633]
  L-glutamine + H2O = L-glutamate + NH4(+) [RHEA:15889]
Step 1 of 1: carbamoyl-phosphate synthase (glutamine-hydrolyzing) (EC 6.3.5.5); carbamoyl-phosphate synthase (ammonia) (EC 6.3.4.16). Genes: carB (ICI42_08060, A0A8J6Q1D0)
  hydrogencarbonate + L-glutamine + 2 ATP + H2O = carbamoyl phosphate + L-glutamate + 2 ADP + phosphate + 2 H(+) [RHEA:18633]
  hydrogencarbonate + NH4(+) + 2 ATP = carbamoyl phosphate + 2 ADP + phosphate + 2 H(+) [RHEA:18029]

Sub-pathway: L-arginine from L-ornithine and carbamoyl phosphate
Step 2 of 3: argininosuccinate synthase (EC 6.3.4.5). Genes: argG (ICI42_05145, A0A8J6PF89)
  L-citrulline + L-aspartate + ATP = 2-(N(omega)-L-arginino)succinate + AMP + diphosphate + H(+) [RHEA:10932]
Step 3 of 3: argininosuccinate lyase (EC 4.3.2.1). Genes: argH (ICI42_11655, A0A8J6PNL4), argH (ICI42_21835, A0A8J6PRZ8)
  2-(N(omega)-L-arginino)succinate = fumarate + L-arginine [RHEA:24020]
